Amino Acid Metabolism in Fluviicola taffensis DSM 16823
Subsystem of EMBL GEMs Fluviicola taffensis DSM 16823, a genome-scale metabolic model of Fluviicola taffensis DSM 16823. It holds 4 reactions and 3 genes.
The model file names no subsystems; reactions are grouped by the subsystem or pathway that their identifiers have in BiGG, VMH, KEGG or MetaCyc, so a group may be only a fragment of its pathway.

1. L-alanine dehydrogenase, EC 1.4.1.1
   L-Alanine + H2O + NAD+ -> H+ + NADH + Ammonium + Pyruvate  (cytosol)
   Genes: WP_013687348.1

2. Phenylacetate-CoA ligase (indoleacetate)
   ATP + CoA + Indole 3 acetate -> AMP + Diphosphate + S-2-(indol-3-yl)acetyl-CoA  (cytosol)

3. PUTA3, EC 1.2.1.88
   L-Glutamate 5-semialdehyde + H2O + NAD+ -> L-Glutamate + 2 H+ + NADH  (cytosol)
   Genes: WP_013687675.1

4. Ornithine transacetylase, EC 2.3.1.35
   N2-Acetyl-L-ornithine + L-Glutamate <-> N-Acetyl-L-glutamate + Ornithine  (cytosol)
   Genes: WP_013685594.1